Organism: Albimonas donghaensis. Proteins placed by automatic annotation (unreviewed entries).

Sub-pathway: menaquinol from 1,4-dihydroxy-2-naphthoate
Step 2 of 2: demethylmenaquinone methyltransferase (EC 2.1.1.163); 2-methoxy-6-polyprenyl-1,4-benzoquinol methylase (EC 2.1.1.201). Genes: ubiE (SAMN05444336_103489, A0A1H2ZFV0)
  a 2-demethylmenaquinol + S-adenosyl-L-methionine = a menaquinol + S-adenosyl-L-homocysteine + H(+) [RHEA:42640]
  a 2-methoxy-6-(all-trans-polyprenyl)benzene-1,4-diol + S-adenosyl-L-methionine = a 5-methoxy-2-methyl-3-(all-trans-polyprenyl)benzene-1,4-diol + S-adenosyl-L-homocysteine + H(+) [RHEA:28286]

Pathway: menaquinone biosynthesis (quinol/quinone metabolism) in Albimonas donghaensis.
